Organism: Pseudoblastomonas halimionae. Proteins placed by automatic annotation (unreviewed entries).

Sub-pathway: malonyl-CoA from acetyl-CoA
Step 1 of 1: biotin carboxylase (EC 6.3.4.14). Genes: accC (GRI68_02830, A0A6I4U3Q9)
  N(6)-biotinyl-L-lysyl-[protein] + hydrogencarbonate + ATP = N(6)-carboxybiotinyl-L-lysyl-[protein] + ADP + phosphate + H(+) [RHEA:13501]
Step 1 of 1: acetyl-CoA carboxytransferase (EC 2.1.3.15). Genes: accA (GRI68_03980, A0A6I4U208), accD (GRI68_06285, A0A6I4U4E0)
  N(6)-carboxybiotinyl-L-lysyl-[protein] + acetyl-CoA = N(6)-biotinyl-L-lysyl-[protein] + malonyl-CoA [RHEA:54728]

Pathway: malonyl-CoA biosynthesis (lipid metabolism) in Pseudoblastomonas halimionae.
